# Xylene degradation - Achromobacter xylosoxidans A8
KEGG pathway axy00622
Organism: Achromobacter xylosoxidans A8 (Prokaryotes > Bacteria > Betaproteobacteria > Achromobacter)
Derived from the reference map by orthology, which does not show that the pathway is active here.
Class: Metabolism > Xenobiotics biodegradation and metabolism

[Reactions]
  2,3-Dihydroxy-p-cumate => 2-Hydroxy-3-carboxy-6-oxo-7-methylocta-2,4-dienoate. 2,3-Dihydroxy-p-cumate + Oxygen <=> 2-Hydroxy-3-carboxy-6-oxo-7-methylocta-2,4-dienoate (R05248, EC 1.13.11.-). Catalysed by 2,3-dihydroxy-p-cumate/2,3-dihydroxybenzoate 3,4-dioxygenase: AXYL_02525.
  2-Hydroxy-3-carboxy-6-oxo-7-methylocta-2,4-dienoate => 2-Hydroxy-6-oxo-7-methylocta-2,4-dienoate. 2-Hydroxy-3-carboxy-6-oxo-7-methylocta-2,4-dienoate <=> 2-Hydroxy-6-oxo-7-methylocta-2,4-dienoate + CO2 (R05377, EC 4.1.1.-). Catalysed by HCOMODA/2-hydroxy-3-carboxy-muconic semialdehyde decarboxylase: AXYL_02526.
  4-Hydroxy-2-oxopentanoate => Pyruvate + Acetaldehyde. Acetaldehyde + Pyruvate <=> 4-Hydroxy-2-oxopentanoate (R00750, EC 4.1.3.39). Catalysed by 4-hydroxy-2-oxovalerate/4-hydroxy-2-oxohexanoate aldolase: dmpG (AXYL_04307).
  Acetaldehyde <=> Acetyl-CoA. Acetaldehyde + CoA + NAD+ <=> Acetyl-CoA + NADH + H+ (R00228, EC 1.2.1.10). Catalysed by acetaldehyde/propanal dehydrogenase: AXYL_04308.
  2-Hydroxy-5-methyl-cis,cis-muconic semialdehyde => 2-Hydroxy-5-methyl-cis,cis-muconate. 2-Hydroxy-5-methyl-cis,cis-muconic semialdehyde + NAD+ + H2O <=> 2-Hydroxy-5-methyl-cis,cis-muconate + NADH + H+ (R05353, EC 1.2.1.85). Catalysed by aminomuconate-semialdehyde/2-hydroxymuconate-6-semialdehyde dehydrogenase: AXYL_02527, AXYL_05539.
  2-Hydroxy-5-methyl-cis,cis-muconate <=> 2-Oxo-5-methyl-cis-muconate (R05389, EC 5.3.2.6). Catalysed by 4-oxalocrotonate tautomerase: AXYL_03716, AXYL_04799.
  4-Hydroxy-2-oxohexanoic acid => Pyruvate + Propanal. Propanal + Pyruvate <=> 4-Hydroxy-2-oxohexanoic acid (R05298, EC 4.1.3.43). Catalysed by 4-hydroxy-2-oxovalerate/4-hydroxy-2-oxohexanoate aldolase: dmpG.
  Propanal <=> Propanoyl-CoA. Propanal + NAD+ + CoA <=> Propanoyl-CoA + NADH + H+ (R09097, EC 1.2.1.87). Catalysed by acetaldehyde/propanal dehydrogenase: AXYL_04308.
  cis-1,2-Dihydroxy-4-methylcyclohexa-3,5-diene-1-carboxylate => 4-Methylcatechol. cis-1,2-Dihydroxy-4-methylcyclohexa-3,5-diene-1-carboxylate + NAD+ <=> 4-Methylcatechol + CO2 + NADH + H+ (R05292, EC 1.3.1.67). Catalysed by dihydroxycyclohexadiene carboxylate dehydrogenase: AXYL_01800.
  1,2-Dihydroxy-6-methylcyclohexa-3,5-dienecarboxylate => 2,3-Dihydroxytoluene. 1,2-Dihydroxy-6-methylcyclohexa-3,5-dienecarboxylate + NAD+ <=> 2,3-Dihydroxytoluene + NADH + CO2 + H+ (R05314, EC 1.3.1.68). Catalysed by dihydroxycyclohexadiene carboxylate dehydrogenase: AXYL_01800.
  1,6-Dihydroxy-5-methylcyclohexa-2,4-dienecarboxylate => 2,3-Dihydroxytoluene. 1,6-Dihydroxy-5-methylcyclohexa-2,4-dienecarboxylate + NAD+ <=> 2,3-Dihydroxytoluene + CO2 + NADH + H+ (R05309, EC 1.3.1.-). Catalysed by dihydroxycyclohexadiene carboxylate dehydrogenase: AXYL_01800.
  cis-1,2-Dihydroxy-4-methylcyclohexa-3,5-diene-1-carboxylate => 4-Methylcatechol. cis-1,2-Dihydroxy-4-methylcyclohexa-3,5-diene-1-carboxylate + NADP+ <=> 4-Methylcatechol + CO2 + NADPH + H+ (R05293, EC 1.3.1.67). Catalysed by dihydroxycyclohexadiene carboxylate dehydrogenase: AXYL_01800.
